Organism: Aeromicrobium terrae. Proteins placed by automatic annotation (unreviewed entries).

Member: ribonucleoside-diphosphate reductase (EC 1.17.4.1). Genes: FHP06_11125 (A0A5C8NGL1), FHP06_11130 (A0A5C8NHS3)
  a 2'-deoxyribonucleoside 5'-diphosphate + [thioredoxin]-disulfide + H2O = a ribonucleoside 5'-diphosphate + [thioredoxin]-dithiol [RHEA:23252]

Pathway: DNA replication (genetic information processing) in Aeromicrobium terrae.
